urea degradation II

Organism: Aquilegia coerulea
Source: AcoeruleaCyc enzyme list, placed on PMN pathways by enzyme name (computationally predicted pathway/genome database)

Identifier: PWY-5704
Pathway class: Urea Degradation
Evidence in the reference record: computational

Summary (from the reference record of this pathway):
Many organisms possess enzymes for the transformation of urea into ammonia and CO2. and urea carboxylase, respectively. urease catalyzes the ATP independent cleavage of the amide bonds of urea, forming ammonia and CO2 in a single step. Ureases have been described in plants, fungi, and bacteria, and have been extensively characterized. This enzyme is nickel dependent, and a number of accessory proteins are necessary for formation of the active enzyme [PMID 12896998, 17205208]. The enzyme is particularly important for the human pathogen Helicobacter pylori, which uses ammonia production by urease for raising the pH in its microenvironment, as well as for controlling the pH homeostasis within the cell [PMID 17464061]. In that organism, urease accounts for 10–15% of the total protein content of the cell [PMID 9155571]. The other route of urea conversion, catalyzed by urea carboxylase, has been reported for yeast, algae [PMID 5679987, 4556303, 6753831] and some bacteria [PMID 15090492]. It is described in urea degradation I.

Reaction steps:
1. 2 H+ + urea + H2O => 2 ammonium + CO2 (EC 3.5.1.5; UREASE-RXN)
   enzyme: urease, encoded by Aqcoe5G369900

Genes (1): Aqcoe5G369900
